Organism: Streptomyces olivoverticillatus. Proteins placed by automatic annotation (unreviewed entries).

Sub-pathway: alpha-ribazole from 5,6-dimethylbenzimidazole
Step 1 of 2: nicotinate-nucleotide--dimethylbenzimidazole phosphoribosyltransferase (EC 2.4.2.21). Genes: cobT (FHS39_004158, A0A7W7LT13), FHS39_001798 (A0A7W7PK23)
  5,6-dimethylbenzimidazole + nicotinate beta-D-ribonucleotide = alpha-ribazole 5'-phosphate + nicotinate + H(+) [RHEA:11196]

Pathway: alpha-ribazole biosynthesis (nucleoside biosynthesis) in Streptomyces olivoverticillatus.
